A KEGG organism pathway
Organism: Mycoplasmopsis synoviae 53 (Prokaryotes > Bacteria > Mycoplasmatota > Mycoplasmopsis)
Derived from the reference map by orthology, which does not show that the pathway is active here.

[Reactions]
  D-Glucosamine 6-phosphate => D-Fructose 6-phosphate. D-Glucosamine 6-phosphate + H2O <=> D-Fructose 6-phosphate + Ammonia (R00765, EC 3.5.99.6). Catalysed by glucosamine-6-phosphate deaminase: nagB (MS53_0193).
  N-Acetyl-D-mannosamine 6-phosphate <=> N-Acetyl-D-glucosamine 6-phosphate. N-Acetyl-D-glucosamine 6-phosphate <=> N-Acetyl-D-mannosamine 6-phosphate (R02087, EC 5.1.3.9). Catalysed by N-acylglucosamine-6-phosphate 2-epimerase: MS53_0197.
  N-Acetyl-D-glucosamine 6-phosphate => D-Glucosamine 6-phosphate. N-Acetyl-D-glucosamine 6-phosphate + H2O <=> D-Glucosamine 6-phosphate + Acetate (R02059, EC 3.5.1.25). Catalysed by N-acetylglucosamine-6-phosphate deacetylase: nagA (MS53_0194).
  alpha-D-Glucose 6-phosphate <=> beta-D-Fructose 6-phosphate (R02740, EC 5.3.1.9). Catalysed by glucose-6-phosphate isomerase: pgiB (MS53_0483).
  alpha-D-Glucose 6-phosphate <=> D-Fructose 6-phosphate (R13199, EC 5.3.1.9). Catalysed by glucose-6-phosphate isomerase: pgiB.
  D-Glucose => alpha-D-Glucose 6-phosphate. Protein N(pi)-phospho-L-histidine + D-Glucose <=> Protein histidine + alpha-D-Glucose 6-phosphate (R02738, EC 2.7.1.199). Catalysed by glucose PTS system EIICBA or EIICB component: ptsG (MS53_0147).

This pathway is Amino sugar and nucleotide sugar metabolism - Mycoplasmopsis synoviae 53.
KEGG pathway msy00520
Class: Metabolism > Glycan biosynthesis and metabolism
